MapMan bin: RNA biosynthesis > transcriptional regulation > transcription factor (C2H2-ZF)
Species: Triticum dicoccoides
Database: MapMan bin assignment (PLAZA 5.0)
Identifier: 15.5.15
Parent bin: RNA biosynthesis > transcriptional regulation

Genes assigned to this bin (107):
- TRIDC2BG028120
- TRIDC3BG035340
- TRIDC5AG030280
- LOC119368159 (zinc finger protein ZAT1-like)
- LOC119284784 (zinc finger protein ENHYDROUS-like)
- TRIDC7AG075580
- LOC119301865 (protein SENSITIVE TO PROTON RHIZOTOXICITY 2-like)
- LOC119285058 (protein indeterminate-domain 16-like)
- LOC119353942 (zinc finger protein 7-like)
- LOC119298324 (zinc finger protein ZAT8-like)
- TRIDC5BG030090
- LOC119305605 (zinc finger protein 4-like)
- LOC119360509 (zinc finger protein ZAT12-like)
- LOC119307639 (zinc finger protein 7-like)
- LOC119351829 (zinc finger protein ZAT1-like)
- TRIDC2AG024050
- TRIDC4BG053870
- TRIDC4BG036590
- TRIDC5BG031980
- TRIDC5AG068240
- TRIDC3AG051270
- TRIDC2BG068370
- TRIDC5AG052770
- LOC119326142 (zinc finger protein ZAT1-like)
- LOC119336976 (zinc finger protein 2-like)
- TRIDC4BG036580
- LOC119336482 (protein METHYLENE BLUE SENSITIVITY 1-like)
- TRIDC4AG028110
- LOC119311611 (protein SUPPRESSOR OF FRI 4-like)
- LOC119306605 (zinc finger protein ZAT8-like)
- TRIDC5AG068250
- TRIDC3BG057890
- LOC119305604 (zinc finger protein 2-like)
- LOC119306612 (zinc finger protein ZAT8-like)
- LOC119325699 (uncharacterized LOC119325699)
- TRIDC4AG033000
- TRIDC1AG042700
- LOC119318103 (zinc finger protein 8-like)
- TRIDC5AG076110
- TRIDC2BG089260
- TRIDC4BG001310
- TRIDC5AG070140
- LOC119338824 (uncharacterized LOC119338824)
- LOC119319377 (zinc finger protein ZAT1-like)
- LOC119275185 (zinc finger protein ZAT9-like)
- TRIDC1AG020920
- LOC119275701 (E3 ubiquitin-protein ligase hel2-like)
- TRIDC5BG054840
- LOC119285202 (uncharacterized LOC119285202)
- TRIDC1BG006450
- LOC119297910 (zinc finger protein 2-like)
- TRIDC2BG029070
- TRIDC1AG004600
- LOC119300678 (zinc finger protein ZAT12-like)
- LOC119290900 (uncharacterized LOC119290900)
- TRIDC2BG050430
- TRIDC1BG048510
- TRIDC6BG045210
- LOC119275077 (uncharacterized LOC119275077)
- TRIDC2BG027710
- TRIDC3AG003890
- TRIDC3BG052980
- TRIDC3AG051280
- TRIDC4BG040710
- LOC119310456 (zinc finger protein ZAT1-like)
- TRIDC5BG073490
- LOC119299532 (zinc finger protein 7-like)
- TRIDC2AG045470
- LOC119338941 (zinc finger protein ZAT9-like)
- LOC119298306 (zinc finger protein ZAT12-like)
- TRIDC5AG036720
- TRIDC2AG024890
- LOC119301639 (zinc finger protein 2-like)
- TRIDC5AG068090
- TRIDC2AG010310
- TRIDC6AG059390
- TRIDC1BG006470
- TRIDC2BG048100
- LOC119319379 (uncharacterized LOC119319379)
- TRIDC6AG038220
- LOC119306138 (zinc finger protein 4-like)
- TRIDC3AG030770
- LOC119287213 (uncharacterized LOC119287213)
- LOC119353915 (zinc finger protein ZAT1-like)
- LOC119306137 (uncharacterized LOC119306137)
- TRIDC6BG070380
- TRIDC3BG006400
- TRIDC4AG013770
- LOC119293458 (uncharacterized LOC119293458)
- TRIDC4AG052860
- TRIDC2AG080920
- LOC119293810 (zinc finger protein 8-like)
- TRIDC1BG025110
- LOC119363102 (zinc finger protein ZAT9-like)
- LOC119326466 (zinc finger protein 8-like)
- TRIDC1AG004610
- LOC119327968 (protein METHYLENE BLUE SENSITIVITY 2-like)
- TRIDC2AG064190
- TRIDC7AG036250
- LOC119298315 (zinc finger protein ZAT18-like)
- TRIDC1BG006460
- LOC119267766 (E3 ubiquitin-protein ligase ZNF598-like)
- LOC119281697 (zinc finger protein ZAT12-like)
- TRIDC4BG021910
- TRIDC3AG046590
- LOC119284939 (zinc finger protein 8-like)
- TRIDC2AG000380
